MapMan bin: Cell wall organisation > cell wall proteins > expansin activities > alpha-class expansin
Species: Lupinus albus
Database: MapMan bin assignment (PLAZA 5.0)
Identifier: 21.4.2.1
Parent bin: Cell wall organisation > cell wall proteins > expansin activities

Genes assigned to this bin (38):
- Lalb_Chr01g0003651
- Lalb_Chr01g0005311
- Lalb_Chr01g0008521
- Lalb_Chr01g0022531
- Lalb_Chr03g0026611
- Lalb_Chr03g0030581
- Lalb_Chr03g0033521
- Lalb_Chr03g0042291
- Lalb_Chr04g0251181
- Lalb_Chr04g0255971
- Lalb_Chr04g0258471
- Lalb_Chr04g0258481
- Lalb_Chr04g0258491
- Lalb_Chr04g0258501
- Lalb_Chr04g0258511
- Lalb_Chr04g0258581
- Lalb_Chr05g0214711
- Lalb_Chr05g0225501
- Lalb_Chr08g0239121
- Lalb_Chr08g0246241
- Lalb_Chr09g0324651
- Lalb_Chr09g0329231
- Lalb_Chr10g0104071
- Lalb_Chr10g0104571
- Lalb_Chr11g0067821
- Lalb_Chr13g0303141
- Lalb_Chr15g0085901
- Lalb_Chr17g0340821
- Lalb_Chr18g0053721
- Lalb_Chr18g0054281
- Lalb_Chr19g0125291
- Lalb_Chr19g0135321
- Lalb_Chr19g0137851
- Lalb_Chr20g0112401
- Lalb_Chr23g0272251
- Lalb_Chr24g0394111
- Lalb_Chr25g0288851
- Lalb_Chr25g0288861
